Organism: Maribacter algicola. Proteins placed by automatic annotation (unreviewed entries).

Sub-pathway: (R,R)-butane-2,3-diol from pyruvate
Step 2 of 3: acetolactate decarboxylase (EC 4.1.1.5). Genes: budA (DZC72_03245, A0A426RKV4)
  (2S)-2-acetolactate + H(+) = (R)-acetoin + CO2 [RHEA:21580]

Pathway: (R,R)-butane-2,3-diol biosynthesis (polyol metabolism) in Maribacter algicola.
